Organism: Oryza australiensis

Inferred computationally, by protein orthology, from the curated rice pathway; names of forms and residue numbers follow that pathway's proteins.

Steps (the source gives no order; links and order are inferred where one step's product is used by another):

(1) Expression of ELF3 (ABA-independent)
Outputs: Homologues of ELF3
Takes place in: nucleoplasm
Where:
  Homologues of ELF3 = any of AuLcomp422259_c0_seq1, AuLcomp421833_c0_seq1, AuLcomp11243_c0_seq2, AuLcomp11246_c0_seq4, AuLcomp11246_c0_seq2, AuLcomp11243_c0_seq1, AuLcomp11246_c0_seq1, AuLcomp11246_c0_seq5
Next: step 2

(2) Expression of PRR37 (ABA-independent)
Outputs: Homologues of PRR73
Takes place in: nucleoplasm
Negative regulators: Mild drought [cytosol] | Homologues of ELF3
Where:
  Homologues of PRR73 = any of AuLcomp2520_c0_seq2, AuLcomp20520_c0_seq2, AuLcomp64819_c0_seq1, AuLcomp22011_c0_seq6, AuLcomp22019_c0_seq2, AuLcomp20516_c0_seq2, AuLcomp22011_c0_seq3, AuLcomp22019_c0_seq4, AuLcomp22011_c0_seq5, AuLcomp64819_c0_seq2, AuLcomp64854_c0_seq2, AuLcomp22019_c0_seq1, AuLcomp22019_c0_seq3, AuLcomp2519_c0_seq2, AuLcomp22011_c0_seq4, AuLcomp64854_c0_seq1, AuLcomp22011_c0_seq1, AuLcomp22011_c0_seq8, AuLcomp22011_c0_seq7, AuLcomp22011_c0_seq2
Next: step 4, step 5

(3) Expression of OsGI (ABA-independent)
Outputs: Homologues of OsGI
Takes place in: nucleoplasm
Activators (+): Mild drought [cytosol]
Where:
  Homologues of OsGI = any of AuLcomp1130_c0_seq4, AuLcomp1130_c0_seq7, AuLcomp1130_c0_seq16, AuLcomp1130_c0_seq5, AuLcomp1130_c0_seq8, AuLcomp1130_c0_seq18, AuLcomp1130_c0_seq10, AuLcomp1130_c0_seq2, AuLcomp1130_c0_seq14, AuLcomp1130_c0_seq9, AuLcomp1130_c0_seq15, AuLcomp1130_c0_seq13, AuLcomp1130_c0_seq1, AuLcomp1129_c0_seq2, AuLcomp1130_c0_seq12, AuLcomp1129_c0_seq1, AuLcomp1130_c0_seq17, AuLcomp1130_c0_seq6, AuLcomp1130_c0_seq3, AuLcomp1130_c0_seq11
Next: step 4, step 5

(4) Expression of Ehd1 (ABA-independent)
Outputs: Homologues of Ehd1
Takes place in: nucleoplasm
Activators (+): Homologues of OsGI
Negative regulators: Homologues of PRR73
Where:
  Homologues of Ehd1 = any of AuLcomp19542_c0_seq1, AuLcomp17501_c1_seq3, AuLcomp19539_c0_seq1, AuLcomp17501_c1_seq2
Next: step 6

(5) Expression of Hd1 (ABA-independent)
Outputs: Homologues of Hd1
Takes place in: nucleoplasm
Activators (+): Homologues of PRR73
Negative regulators: Homologues of OsGI
Where:
  Homologues of Hd1 = any of AuLcomp36367_c0_seq1, AuLcomp87793_c0_seq2, AuLcomp15237_c0_seq1, AuLcomp15231_c0_seq1, AuLcomp34342_c0_seq2, AuLcomp87793_c0_seq1, AuLcomp153460_c0_seq1, AuLcomp153426_c0_seq1, AuLcomp34342_c0_seq1, AuLcomp87731_c0_seq1, AuLcomp87731_c0_seq2, AuLcomp1237_c0_seq1, AuLcomp34340_c0_seq2
Next: step 6

(6) Expression of florigens (ABA-independent)
Outputs: Homologues of Hd3a
Takes place in: nucleoplasm
Activators (+): Homologues of Ehd1
Negative regulators: Homologues of Hd1
Where:
  Homologues of Hd3a = any of AuLcomp150768_c0_seq1, AuLcomp294966_c0_seq1, AuLcomp150508_c0_seq1, AuLcomp292933_c0_seq1

Participating genes (69): AuLcomp11243_c0_seq1, AuLcomp11243_c0_seq2, AuLcomp11246_c0_seq1, AuLcomp11246_c0_seq2, AuLcomp11246_c0_seq4, AuLcomp11246_c0_seq5, AuLcomp1129_c0_seq1, AuLcomp1129_c0_seq2, AuLcomp1130_c0_seq1, AuLcomp1130_c0_seq10, AuLcomp1130_c0_seq11, AuLcomp1130_c0_seq12, AuLcomp1130_c0_seq13, AuLcomp1130_c0_seq14, AuLcomp1130_c0_seq15, AuLcomp1130_c0_seq16, AuLcomp1130_c0_seq17, AuLcomp1130_c0_seq18, AuLcomp1130_c0_seq2, AuLcomp1130_c0_seq3, AuLcomp1130_c0_seq4, AuLcomp1130_c0_seq5, AuLcomp1130_c0_seq6, AuLcomp1130_c0_seq7, AuLcomp1130_c0_seq8, AuLcomp1130_c0_seq9, AuLcomp1237_c0_seq1, AuLcomp150508_c0_seq1, AuLcomp150768_c0_seq1, AuLcomp15231_c0_seq1, AuLcomp15237_c0_seq1, AuLcomp153426_c0_seq1, AuLcomp153460_c0_seq1, AuLcomp17501_c1_seq2, AuLcomp17501_c1_seq3, AuLcomp19539_c0_seq1, AuLcomp19542_c0_seq1, AuLcomp20516_c0_seq2, AuLcomp20520_c0_seq2, AuLcomp22011_c0_seq1, AuLcomp22011_c0_seq2, AuLcomp22011_c0_seq3, AuLcomp22011_c0_seq4, AuLcomp22011_c0_seq5, AuLcomp22011_c0_seq6, AuLcomp22011_c0_seq7, AuLcomp22011_c0_seq8, AuLcomp22019_c0_seq1, AuLcomp22019_c0_seq2, AuLcomp22019_c0_seq3, AuLcomp22019_c0_seq4, AuLcomp2519_c0_seq2, AuLcomp2520_c0_seq2, AuLcomp292933_c0_seq1, AuLcomp294966_c0_seq1, AuLcomp34340_c0_seq2, AuLcomp34342_c0_seq1, AuLcomp34342_c0_seq2, AuLcomp36367_c0_seq1, AuLcomp421833_c0_seq1, AuLcomp422259_c0_seq1, AuLcomp64819_c0_seq1, AuLcomp64819_c0_seq2, AuLcomp64854_c0_seq1, AuLcomp64854_c0_seq2, AuLcomp87731_c0_seq1, AuLcomp87731_c0_seq2, AuLcomp87793_c0_seq1, AuLcomp87793_c0_seq2

Pathway: Drought escape (DE) via ABA-independent pathway
Plant Reactome R-OAU-9928946

Parent pathway: Mild drought